EMBL GEMs Sulfurospirillum cavolei UCH003: Sulfur metabolism
Organism: Sulfurospirillum cavolei UCH003
4 reactions and 2 genes.
The model file names no subsystems; reactions are grouped by the subsystem or pathway that their identifiers have in BiGG, VMH, KEGG or MetaCyc, so a group may be only a fragment of its pathway.

1. Adenosine 5'-phosphosulfate reductase;, EC 1.8.4.10
   Adenosine 5'-phosphosulfate + Reduced thioredoxin → AMP + 2 H+ + Sulfite + Oxidized thioredoxin  (cytosol)
   Genes: WP_060825027.1

2. Sulfite reductase (ferredoxin dependent)
   8 H+ + Sulfite + 3 Ferredoxin (reduced form 4:2) → 3 H2O + Hydrogen sulfide + 3 Ferredoxin (oxidized form 4:2)  (cytosol)

3. FMNH2 dependent monooxygenase
   Reduced FMN + O2 + Taurine → Aminoacetaldehyde + FMN + H+ + H2O + Sulfite  (cytosol)

4. Aminoacetaldehyde oxidation
   Aminoacetaldehyde + H2O + Nicotinamide adenine dinucleotide → Glycine + 2 H+ + Nicotinamide adenine dinucleotide - reduced  (cytosol)
   Genes: WP_060825058.1

Genes: WP_060825058.1, WP_060825027.1